Phosphatidylethanolamine biosynthesis in Aquimonas voraii

Class: Phospholipid metabolism. Proteins placed by automatic annotation (unreviewed entries).

Sub-pathway: phosphatidylethanolamine from CDP-diacylglycerol
Step 2 of 2: phosphatidylserine decarboxylase (EC 4.1.1.65). Genes: psd (SAMN04488509_101581, A0A1G6SNY4)
  a 1,2-diacyl-sn-glycero-3-phospho-L-serine + H(+) = a 1,2-diacyl-sn-glycero-3-phosphoethanolamine + CO2 [RHEA:20828]
